Pathway: Flagellar assembly - Hyphomonas neptunium
KEGG pathway hne02040
Organism: Hyphomonas neptunium (Prokaryotes > Bacteria > Alphaproteobacteria > Hyphomonas)
Derived from the reference map by orthology, which does not show that the pathway is active here.
Class: Cellular Processes > Cell motility

## Genes
  fliE (HNE_0271): flagellar hook-basal body complex protein FliE [K02408]
  fliF (HNE_0242): flagellar M-ring protein FliF [K02409]
  HNE_0246: putative flagellar motor switch protein [K02410]
  HNE_1392: putative flagellar motor switch protein FliG [K02410]
  fliI (HNE_0268): flagellar protein export ATPase FliI [K02412; EC 7.4.2.8]
  HNE_0261: flagellar hook-length control protein [K02414]
  fliL (HNE_0241): flagellar basal body-associated protein FliL [K02415]
  HNE_0259: hypothetical protein [K02415]
  HNE_0244: putative flagellar motor switch protein FliN [K02417]
  fliN (HNE_1394): flagellar motor switch protein FliN [K02417]
  fliP (HNE_0245): flagellar biosynthetic protein FliP [K02419]
  fliQ (HNE_0272): flagellar biosynthetic protein fliQ [K02420]
  HNE_0274: flagellar biosynthetic protein FliR [K02421]
  flhA (HNE_0273): flagellar biosynthesis protein FlhA [K02400]
  HNE_0275: FlhB/HrpN/YscU/SpaS family protein [K02401]
  flgA (HNE_0257): flagellar basal body P-ring formation protein FlgA [K02386]
  HNE_0269: putative flagellar protein [K02387]
  HNE_0270: flagellar basal-body rod protein [K02388]
  HNE_0260: putative basal-body rod modification protein FlgD [K02389]
  flgE (HNE_0250): flagellar hook protein FlgE [K02390]
  flgF (HNE_0255): flagellar basal-body rod protein FlgF [K02391]
  flgG (HNE_0256): flagellar basal-body rod protein FlgG [K02392]
  flgH (HNE_0258): flagellar L-ring protein FlgH [K02393]
  flgI (HNE_0247): flagellar P-ring protein FlgI [K02394]
  HNE_0262: hypothetical protein [K02395]
  flgK (HNE_0249): flagellar hook-associated protein FlgK [K02396]
  HNE_0248: putative flagellar hook-associated protein FlgL [K02397]
  HNE_0264: flagellin Laf1 [K02406]
  HNE_0253: putative chemotaxis MotA protein [K02556]
  HNE_3347: chemotaxis MotA protein [K02556]
  HNE_0251: putative chemotaxis MotB protein [K02557]
  HNE_0894: putative chemotaxis protein MotB [K02557]
  rpoD (HNE_2888): RNA polymerase sigma factor RpoD [K03086]
  rpoN (HNE_0206): RNA polymerase sigma-54 factor [K03092]
